protein N-glycosylation initial phase (eukaryotic)

Organism: Oryza glaberrima
Source: OglaberrimaCyc enzyme list, placed on PMN pathways by enzyme name (computationally predicted pathway/genome database)

Identifier: MANNOSYL-CHITO-DOLICHOL-BIOSYNTHESIS
Synonyms: mannosyl-chito-dolichol biosynthesis; eukaryotic N-linked glycosylation initial steps; dolichyl-diphosphooligosaccharide biosynthesis and attachment
Pathway class: Oligosaccharide Biosynthesis; Protein Glycosylation
Linked pathways: Glc3Man9(GlcNAc)2-[protein] -> protein N-glycosylation (yeast) processing in the ER; UDP-α-D-glucose -> UDP-α-D-glucose biosynthesis I; GDP-α-D-mannose -> GDP-mannose biosynthesis; a dolichyl phosphate -> dolichol and dolichyl phosphate biosynthesis
Evidence in the reference record: experimental
References: PMID 11278778, 10336995, 9878760, 16100113, 15615718, 8472892, 3896128

Summary (from the reference record of this pathway):
General Information: Eukaryotes synthesize asparagine-linked glycans using the lipid-linked precursor, dolichyl-diphosphooligosaccharide. Animals, plants, most fungi, Dictyostelium discoideum (slime mold), and Euglena gracilis use this tetradecasaccharide (14-sugar) precursor, although other protists glycosylate the precursor differently [PMID 15665075, 6088086]. The pathway for N-glycosylation is highly conserved. There is sequence similarity between some of the eukaryotic glycosyltransferases and bacterial transferases involved in murein and lipopolysaccharide biosynthesis. In addition, an N-linked protein glycosylation pathway similar to eukaryotes is found in the archaea (reviewed in [PMID 9878760]). The biosynthetic pathway for this lipid-linked precursor begins with the phosphorylation of dolichol, followed by stepwise addition of sugar residues to form the product dolichyl-diphosphooligosaccharide. This pathway is of particular interest in humans, because defects in the glycosyltransferases involved lead to congenital disorders of glycosylation. The genetic analysis of this pathway in a model organism, the budding yeast Saccharomyces cerevisiae, has helped to elucidate the molecular basis of these disorders (reviewed in [PMID 11306275]). Note that in plants, little information is known concerning the biosynthesis of dolichols [PMID 15336563]. Dolichyl phosphate is the essential carrier lipid for glycosyl residues. Each of the glycosyl residues is added by a specific glycosyltransferase, although not all have been defined [PMID 10517826]. Reactions in this pathway without defined or putative enzymes are indicated as hypothetical. The substrate specificity of these enzymes results in a highly ordered assembly of glycosyl residues [PMID 10336995]. Very little information regarding this pathway is available for the species Arabidopsis thaliana.

Steps:
1. a dolichyl phosphate + UDP-N-acetyl-α-D-glucosamine => N-acetyl-α-D-glucosaminyl-diphosphodolichol + UMP (EC 2.7.8.15; 2.7.8.15-RXN)
   no enzyme is linked to this step in the database
2. N-acetyl-α-D-glucosaminyl-diphosphodolichol + UDP-N-acetyl-α-D-glucosamine => N-acetyl-β-D-glucosaminyl-(1→4)-N-acetyl-α-D-glucosaminyl-diphosphodolichol + H+ + UDP (EC 2.4.1.141; 2.4.1.141-RXN)
   enzyme: N-acetylglucosaminyldiphosphodolichol N-acetylglucosaminyltransferase, encoded by ORGLA02G0140900
3. N-acetyl-β-D-glucosaminyl-(1→4)-N-acetyl-α-D-glucosaminyl-diphosphodolichol + GDP-α-D-mannose => β-D-Man-(1→4)-β-D-GlcNAc-(1→4)-α-D-GlcNAc-diphosphodolichol + H+ + GDP (EC 2.4.1.142; 2.4.1.142-RXN)
   enzyme: chitobiosyldiphosphodolichol beta-mannosyltransferase, encoded by ORGLA03G0057100, ORGLA06G0155400
4. β-D-Man-(1→4)-β-D-GlcNAc-(1→4)-α-D-GlcNAc-diphosphodolichol + GDP-α-D-mannose => α-D-Man-(1→3)-β-D-Man-(1→4)-β-D-GlcNAc-(1→4)-α-D-GlcNAc-diphosphodolichol + H+ + GDP (EC 2.4.1.132; RXN-5462)
   enzyme: GDP-Man:Man1GlcNAc2-PP-dolichol alpha-1,3-mannosyltransferase, encoded by ORGLA04G0199300
5. α-D-Man-(1→3)-β-D-Man-(1→4)-β-D-GlcNAc-(1→4)-α-D-GlcNAc-diphosphodolichol + GDP-α-D-mannose => α-D-Man-(1→3)-[α-D-Man-(1→6)]-α-D-Man-(1→4)-β-D-GlcNAc-(1→4)-α-D-GlcNAc-diphosphodolichol + H+ + GDP (EC 2.4.1.257; RXN-5463)
   enzyme: GDP-Man:Man2GlcNAc2-PP-dolichol alpha-1,6-mannosyltransferase, encoded by ORGLA04G0199300
6. α-D-Man-(1→3)-[α-D-Man-(1→6)]-α-D-Man-(1→4)-β-D-GlcNAc-(1→4)-α-D-GlcNAc-diphosphodolichol + 2 GDP-α-D-mannose => α-D-Man-(1→2)-α-D-Man-(1→2)-α-D-Man-(1→3)-[α-D-Man-(1→6)]-β-D-Man-(1→4)-β-D-GlcNAc-(1→4)-α-D-GlcNAc-diphosphodolichol + 2 GDP + 2 H+ (EC 2.4.1.131; RXN-5464)
   enzyme: DP-Man:Man3GlcNAc2-PP-dolichol alpha-1,2-mannosyltransferase, encoded by ORGLA12G0200300
7. α-D-Man-(1→2)-α-D-Man-(1→2)-α-D-Man-(1→3)-[α-D-Man-(1→6)]-β-D-Man-(1→4)-β-D-GlcNAc-(1→4)-α-D-GlcNAc-diphosphodolichol [in] => α-D-Man-(1→2)-α-D-Man-(1→2)-α-D-Man-(1→3)-[α-D-Man-(1→6)]-β-D-Man-(1→4)-β-D-GlcNAc-(1→4)-α-D-GlcNAc-diphosphodolichol [out] (RXN-16592)
   no enzyme is linked to this step in the database
8. GDP-α-D-mannose + a dolichyl phosphate => a dolichyl β-D-mannosyl phosphate + GDP (EC 2.4.1.83; 2.4.1.83-RXN)
   no enzyme is linked to this step in the database
9. a dolichyl β-D-mannosyl phosphate [in] => a dolichyl β-D-mannosyl phosphate [out] (RXN-16594)
   no enzyme is linked to this step in the database
10. α-D-Man-(1→2)-α-D-Man-(1→2)-α-D-Man-(1→3)-[α-D-Man-(1→6)]-β-D-Man-(1→4)-β-D-GlcNAc-(1→4)-α-D-GlcNAc-diphosphodolichol + a dolichyl β-D-mannosyl phosphate => α-D-Man-(1→2)-α-D-Man-(1→2)-α-D-Man-(1→3)-[α-D-Man-(1→3)-α-D-Man-(1→6)]-β-D-Man-(1→4)-β-D-GlcNAc-(1→4)-α-D-GlcNAc-diphosphodolichol + a dolichyl phosphate + H+ (EC 2.4.1.258; RXN-5466)
   enzyme: dolichyl-P-Man:Man5GlcNAc2-PP-dolichol alpha-1,3-mannosyltransferase, encoded by ORGLA01G0042800, ORGLA11G0209300
   follows step 7
11. α-D-Man-(1→2)-α-D-Man-(1→2)-α-D-Man-(1→3)-[α-D-Man-(1→3)-α-D-Man-(1→6)]-β-D-Man-(1→4)-β-D-GlcNAc-(1→4)-α-D-GlcNAc-diphosphodolichol + a dolichyl β-D-mannosyl phosphate => α-D-Man-(1→2)-α-D-Man-(1→2)-α-D-Man-(1→3)-[α-D-Man-(1→2)-α-D-Man-(1→3)-α-D-Man-(1→6)]-β-D-Man-(1→4)-β-D-GlcNAc-(1→4)-α-D-GlcNAc-diphosphodolichol + a dolichyl phosphate + H+ (EC 2.4.1.259; RXN-5467)
   enzyme: (mannosyl)6-(N-acetylglucosaminyl)2-diphosphodolichol:dolichyl beta-D-mannosyl phosphate mannosyl transferase, encoded by ORGLA02G0008100
12. α-D-Man-(1→2)-α-D-Man-(1→2)-α-D-Man-(1→3)-[α-D-Man-(1→2)-α-D-Man-(1→3)-α-D-Man-(1→6)]-β-D-Man-(1→4)-β-D-GlcNAc-(1→4)-α-D-GlcNAc-diphosphodolichol + a dolichyl β-D-mannosyl phosphate => α-D-Man-a-(1→2)-α-D-Man-(1→2)-α-D-Man-(1→3)-[α-D-Man-(1→2)-α-D-Man-(1→3)-[α-D-Man-(1→6)]-α-D-Man-(1→6)]-β-D-Man-(1→4)-β-D-GlcNAc-(1→4)-α-D-GlcNAc-diphosphodolichol + a dolichyl phosphate + H+ (EC 2.4.1.260; RXN-5468)
   enzyme: dolichyl-P-Man:Man7GlcNAc2-PP-dolichol alpha-1,6-mannosyltransferase, encoded by ORGLA04G0175800
13. α-D-Man-a-(1→2)-α-D-Man-(1→2)-α-D-Man-(1→3)-[α-D-Man-(1→2)-α-D-Man-(1→3)-[α-D-Man-(1→6)]-α-D-Man-(1→6)]-β-D-Man-(1→4)-β-D-GlcNAc-(1→4)-α-D-GlcNAc-diphosphodolichol + a dolichyl β-D-mannosyl phosphate => α-D-Man-(1→2)-α-D-Man-(1→2)-α-D-Man-(1→3)-[α-D-Man-(1→2)-α-D-Man-(1→3)-[α-D-Man-(1→2)-α-D-Man-(1→6)]-α-D-Man-(1→6)]-β-D-Man-(1→4)-β-D-GlcNAc-(1→4)-α-D-GlcNAc-diphosphodolichol + a dolichyl phosphate + H+ (EC 2.4.1.261; RXN-5469)
   enzyme: (mannosyl)8-(N-acetylglucosaminyl)2-diphosphodolichol:dolichyl beta-D-mannosyl phosphate mannosyl transferase, encoded by ORGLA02G0008100
14. a dolichyl phosphate + UDP-α-D-glucose => a dolichyl β-D-glucosyl phosphate + UDP (EC 2.4.1.117; 2.4.1.117-RXN)
   enzyme: UDP-glucose:dolichyl-phosphate glucosyltransferase, encoded by ORGLA03G0359500
15. a dolichyl β-D-glucosyl phosphate [in] => a dolichyl β-D-glucosyl phosphate [out] (RXN-16593)
   no enzyme is linked to this step in the database
16. α-D-Man-(1→2)-α-D-Man-(1→2)-α-D-Man-(1→3)-[α-D-Man-(1→2)-α-D-Man-(1→3)-[α-D-Man-(1→2)-α-D-Man-(1→6)]-α-D-Man-(1→6)]-β-D-Man-(1→4)-β-D-GlcNAc-(1→4)-α-D-GlcNAc-diphosphodolichol + a dolichyl β-D-glucosyl phosphate => α-D-Glc-(1→3)-α-D-Man-(1→2)-α-D-Man-(1→2)-α-D-Man-(1→3)-[α-D-Man-(1→2)-α-D-Man-(1→3)-[α-D-Man-(1→2)-α-D-Man-(1→6)]-α-D-Man-(1→6)]-β-D-Man-(1→4)-β-D-GlcNAc-(1→4)-α-D-GlcNAc-diphosphodolichol + a dolichyl phosphate + H+ (EC 2.4.1.267; RXN-5470)
   enzyme: (mannosyl)9-(N-acetylglucosaminyl)2-diphosphodolichol glucosyltransferase, encoded by ORGLA07G0035000
   follows step 13
17. α-D-Glc-(1→3)-α-D-Man-(1→2)-α-D-Man-(1→2)-α-D-Man-(1→3)-[α-D-Man-(1→2)-α-D-Man-(1→3)-[α-D-Man-(1→2)-α-D-Man-(1→6)]-α-D-Man-(1→6)]-β-D-Man-(1→4)-β-D-GlcNAc-(1→4)-α-D-GlcNAc-diphosphodolichol + a dolichyl β-D-glucosyl phosphate => α-D-Glc-(1→3)-α-D-Glc-(1→3)-α-D-Man-(1→2)-α-D-Man-(1→2)-α-D-Man-(1→3)-[α-D-Man-(1→2)-α-D-Man-(1→3)-[α-D-Man-(1→2)-α-D-Man-(1→6)]-α-D-Man-(1→6)]-β-D-Man-(1→4)-β-D-GlcNAc-(1→4)-α-D-GlcNAc-diphosphodolichol + a dolichyl phosphate + H+ (EC 2.4.1.265; RXN-5471)
   no enzyme is linked to this step in the database
18. α-D-Glc-(1→3)-α-D-Glc-(1→3)-α-D-Man-(1→2)-α-D-Man-(1→2)-α-D-Man-(1→3)-[α-D-Man-(1→2)-α-D-Man-(1→3)-[α-D-Man-(1→2)-α-D-Man-(1→6)]-α-D-Man-(1→6)]-β-D-Man-(1→4)-β-D-GlcNAc-(1→4)-α-D-GlcNAc-diphosphodolichol + a dolichyl β-D-glucosyl phosphate => α-D-Glc-(1→2)-α-D-Glc-(1→3)-α-D-Glc-(1→3)-α-D-Man-(1→2)-α-D-Man-(1→2)-α-D-Man-(1→3)-[α-D-Man-(1→2)-α-D-Man-(1→3)-[α-D-Man-(1→2)-α-D-Man-(1→6)]-α-D-Man-(1→6)]-β-D-Man-(1→4)-β-D-GlcNAc-(1→4)-α-D-GlcNAc-diphosphodolichol + a dolichyl phosphate + H+ (EC 2.4.1.256; RXN-5472)
   enzyme: dolichyl-P-Glc:Glc2Man9GlcNAc2-PP-dolichol alpha-1,2-glucosyltransferase, encoded by ORGLA04G0149800
19. α-D-Glc-(1→2)-α-D-Glc-(1→3)-α-D-Glc-(1→3)-α-D-Man-(1→2)-α-D-Man-(1→2)-α-D-Man-(1→3)-[α-D-Man-(1→2)-α-D-Man-(1→3)-[α-D-Man-(1→2)-α-D-Man-(1→6)]-α-D-Man-(1→6)]-β-D-Man-(1→4)-β-D-GlcNAc-(1→4)-α-D-GlcNAc-diphosphodolichol + a [protein]-L-asparagine => a dolichyl diphosphate + Glc3Man9(GlcNAc)2-[protein] [in] + H+ [in] (EC 2.4.99.18; 2.4.1.119-RXN)
   no enzyme is linked to this step in the database

Genes (12): ORGLA02G0140900, ORGLA03G0057100, ORGLA06G0155400, ORGLA04G0199300, ORGLA12G0200300, ORGLA01G0042800, ORGLA11G0209300, ORGLA02G0008100, ORGLA04G0175800, ORGLA03G0359500, ORGLA07G0035000, ORGLA04G0149800
